Heparan sulfate biosynthesis in Camponotus floridanus

Class: Glycan metabolism. Proteins placed by automatic annotation (unreviewed entries).

Member: protein xylosyltransferase (EC 2.4.2.26). Genes: EAG_00576 (E2A5S4)
  L-seryl-[protein] + UDP-alpha-D-xylose = 3-O-(beta-D-xylosyl)-L-seryl-[protein] + UDP + H(+) [RHEA:50192]
Other members. Genes: EAG_15991 (E2A347)
